Lipid IV(A) biosynthesis in Halomonas daqiaonensis

Class: Glycolipid biosynthesis. Proteins placed by automatic annotation (unreviewed entries).

Sub-pathway: lipid IV(A) from (3R)-3-hydroxytetradecanoyl-[acyl-carrier-protein] and UDP-N-acetyl-alpha-D-glucosamine
Step 1 of 6: acyl-[acyl-carrier-protein]--UDP-N-acetylglucosamine O-acyltransferase (EC 2.3.1.129). Genes: lpxA (SAMN04488129_10965, A0A1H7PK46)
  a (3R)-hydroxyacyl-[ACP] + UDP-N-acetyl-alpha-D-glucosamine = a UDP-3-O-[(3R)-3-hydroxyacyl]-N-acetyl-alpha-D-glucosamine + holo-[ACP] [RHEA:67812]
Step 2 of 6: UDP-3-O-acyl-N-acetylglucosamine deacetylase (EC 3.5.1.108). Genes: lpxC (SAMN04488129_103120, A0A1H7IK39)
  a UDP-3-O-[(3R)-3-hydroxyacyl]-N-acetyl-alpha-D-glucosamine + H2O = a UDP-3-O-[(3R)-3-hydroxyacyl]-alpha-D-glucosamine + acetate [RHEA:67816]
Step 4 of 6: UDP-2,3-diacylglucosamine diphosphatase (EC 3.6.1.54). Genes: lpxH (SAMN04488129_12832, A0A1H7W0P7)
  UDP-2-N,3-O-bis[(3R)-3-hydroxytetradecanoyl]-alpha-D-glucosamine + H2O = 2-N,3-O-bis[(3R)-3-hydroxytetradecanoyl]-alpha-D-glucosaminyl 1-phosphate + UMP + 2 H(+) [RHEA:25213]
Step 6 of 6: tetraacyldisaccharide 4'-kinase (EC 2.7.1.130). Genes: lpxK (SAMN04488129_103136, A0A1H7IPB1)
  a lipid A disaccharide + ATP = a lipid IVA + ADP + H(+) [RHEA:67840]
